Pyrimidine synthesis in Neisseria lactamica ATCC 23970
Subsystem of AGORA2 Neisseria lactamica ATCC 23970, a genome-scale metabolic model of Neisseria lactamica ATCC 23970, version 2.01. It holds 9 reactions and 16 genes.
Reactions are grouped by the subsystem they have in other AGORA2 strains.

- 2 ATP + L-glutamine + H2O + Bicarbonate => 2 ADP + Carbamoyl phosphate + L-glutamate + 2 H+ + phosphate in the cytoplasm. Carbamoyl-Phosphate Synthase (Glutamine-Hydrolysing) (EC 6.3.5.5), encoded by NEILACOT_RS10040 and NEILACOT_RS10365. Rhea 18636; KEGG R00575; MetaNetX MNXR96485.
- L-aspartate + Carbamoyl phosphate => N-Carbamoyl-L-aspartate + H+ + phosphate in the cytoplasm. aspartate carbamoyltransferase (EC 2.1.3.2), encoded by NEILACOT_RS00590 or NEILACOT_RS00595. Rhea 20016; KEGG R01397; MetaNetX MNXR96080.
- (S)-dihydroorotate + H2O <=> N-Carbamoyl-L-aspartate + H+ in the cytoplasm. Dihydroorotase (EC 3.5.2.3), encoded by NEILACOT_RS05830. Rhea 24299; KEGG R01993; MetaNetX MNXR97428.
- ATP + L-glutamine + H2O + UTP => ADP + CTP + L-glutamate + 2 H+ + phosphate in the cytoplasm. CTP Synthase (Glutamine) (EC 6.3.4.2), encoded by NEILACOT_RS03920. Rhea 26429; KEGG R00573; MetaNetX MNXR96945.
- (S)-dihydroorotate + Ubiquinone-8 => Orotate + Ubiquinol-8 in the cytoplasm. dihydoorotic acid dehydrogenase (quinone8) (EC 1.3.5.2), encoded by NEILACOT_RS05155. MetaNetX MNXR68704.
- Orotate + 5-Phospho-alpha-D-ribose 1-diphosphate => Orotidine 5-phosphate + Diphosphate in the cytoplasm. Orotidine-5-phosphate pyrophosphate phosphoribosyltransferase (EC 2.4.2.10), encoded by NEILACOT_RS03215. MetaNetX MNXR69599.
- H+ + Orotidine 5-phosphate => CO2 + UMP in the cytoplasm. Orotidine-5-Phosphate Decarboxylase (EC 4.1.1.23), encoded by NEILACOT_RS01205. Rhea 11599; KEGG R00965; MetaNetX MNXR102190.
- (S)-dihydroorotate + Menaquinone 8 => Menaquinol 8 + Orotate in the cytoplasm. dihydroorotic acid (menaquinone-8) (EC 1.3.5.2), encoded by NEILACOT_RS05155. MetaNetX MNXR26702.
- alpha-D-Ribose 5-phosphate + uracil <=> H2O + Pseudouridine 5-phosphate in the cytoplasm. yUMP synthetase (EC 4.2.1.70), encoded by (NEILACOT_RS02055 and (NEILACOT_RS10385 or NEILACOT_RS01145)) or (NEILACOT_RS05315 and NEILACOT_RS02195 and unknown gene and NEILACOT_RS02375 and unknown gene and NEILACOT_RS04200). MetaNetX MNXR70083.

Genes: NEILACOT_RS00590, NEILACOT_RS00595, NEILACOT_RS10040, NEILACOT_RS10365, NEILACOT_RS03920, NEILACOT_RS05155, NEILACOT_RS05830, NEILACOT_RS01205, NEILACOT_RS03215, NEILACOT_RS02055, NEILACOT_RS10385, NEILACOT_RS01145, NEILACOT_RS05315, NEILACOT_RS02195, NEILACOT_RS02375, NEILACOT_RS04200